Insm2
Organism: Mus musculus (translated from human by orthology)
Identifier: Q9JMC2
Protein name: Insulinoma-associated protein 2

Regulation collected from pathway and interaction resources:
Neurod1 (Neurogenic differentiation factor 1) induces transcription of Insm2 [ExTRI, Pavlidis2021; PMID 21343251]